Pyruvate metabolism in Stenotrophomonas maltophilia ATCC 19867
Subsystem of AGORA2 Stenotrophomonas maltophilia ATCC 19867, a genome-scale metabolic model of Stenotrophomonas maltophilia ATCC 19867, version 2.01. It holds 23 reactions and 30 genes.

1. aldehyde dehydrogenase (aminoacetaldehyde, nad[c]) (AACGLYDH), EC 1.2.1.3
   Aminoacetaldehyde + H2O + NAD+ <-> Glycine + 2 H+ + NADH  (cytosol)
   Genes: amaB [WP_019661365.1] or G370_RS0117515 or G370_RS0117515 [WP_019661754.1]
   MetaNetX MNXR27865

2. Acetyl-CoA:carbon-dioxide ligase (ADP-forming) (ACCOACL), EC 6.4.1.2
   Acetyl-CoA + Carboxybiotin-carboxyl-carrier protein -> Holocarboxylase (biotin covalent bound to Lys residue of apoC) + Malonyl-CoA  (cytosol)
   Genes: G370_RS0102205 and accD [G370_RS0110720]
   MetaNetX MNXR48676

3. Acyl-CoA hydrolase (ACOAH)
   Acyl coenzyme A + H2O <-> R total + CoA + 2 H+  (cytosol)
   Genes: G370_RS0118160

4. acetoin dehydrogenase (ACTD), EC 1.1.1.5
   (R)-Acetoin + NAD+ -> Diacetyl + H+ + NADH  (cytosol)
   Genes: G370_RS0105905
   MetaNetX MNXR15024

5. (R)-Acetoin racemase (ACTNR)
   (R)-Acetoin <-> (S)-Acetoin  (cytosol)
   Genes: rpe [G370_RS0116080] or rpe [WP_019661514.1]

6. 2-Oxogluterate synthase (AKGS), EC 1.2.4.2, 1.8.1.4, 2.3.1.61
   CO2 + NADH + Succinyl-CoA -> 2-Oxoglutarate + CoA + NAD+  (cytosol)
   Genes: G370_RS0109615 or lpdA [G370_RS0109625] or sucB [G370_RS0109620]
   MetaNetX MNXR595

7. alcohol dehydrogenase (glycerol) (ALCD19), EC 1.1.1.1
   D-Glyceraldehyde + H+ + NADH <-> Glycerol + NAD+  (cytosol)
   Genes: acuI [WP_019660308.1] or adhP [G370_RS0100405] or G370_RS0119540 [WP_019662095.1] or G370_RS0119540 or G370_RS0100590 [WP_019658850.1] or G370_RS0113610 [WP_026347143.1] or G370_RS0106950 [WP_019659940.1]
   MetaNetX MNXR68334

8. Lactaldehyde Dehydrogenase (LCADi), EC 1.2.1.22
   H2O + (S)-lactaldehyde + NAD+ -> 2 H+ + L-lactate + NADH  (cytosol)
   Genes: amaB [G370_RS0115190]
   Rhea 14280; KEGG R01446; MetaNetX MNXR101018

9. L-Lactate dehydrogenase, irreversible (L_LACD)
   2 Ferricytochrome c + L-lactate -> 2 Ferrocytochrome C + 2 H+ + Pyruvate  (cytosol)
   Genes: lldD [G370_RS0108525]

10. 2-aceto-2-hydroxybutanoate synthase (ACHBS), EC 2.2.1.6
   2-Oxobutanoate + H+ + Pyruvate -> (S)-2-Aceto-2-hydroxybutanoate + CO2  (cytosol)
   Genes: G370_RS0115785 [WP_019661472.1] or G370_RS0119220 [WP_005410947.1]
   MetaNetX MNXR76182

11. D-Lactate Dehydrogenase (LDH_D), EC 1.1.1.28
   D-lactate + NAD+ <-> H+ + NADH + Pyruvate  (cytosol)
   Genes: (dld [WP_026347049.1] or dld [G370_RS0108520] or G370_RS0113375 or G370_RS0103030) or (dld [WP_026347049.1] or dld [G370_RS0108520] or G370_RS0113375 or G370_RS0103030)
   Rhea 16372; KEGG R00704; MetaNetX MNXR101037

12. pyruvate oxidase (POX), EC 1.2.2.2
   H2O + Pyruvate + Ubiquinone-8 -> Acetate + CO2 + Ubiquinol-8  (cytosol)
   Genes: G370_RS0108185
   MetaNetX MNXR55841

13. acetate kinase (ACKr), EC 2.7.2.1
   Acetate + ATP <-> Acetyl phosphate + ADP  (cytosol)
   MetaNetX MNXR390

14. phosphotransacetylase (PTAr), EC 2.3.1.8
   Acetyl-CoA + phosphate <-> Acetyl phosphate + CoA  (cytosol)
   MetaNetX MNXR4502

15. L-Lactate dehydrogenase (ubiquinone) (L_LACD2), EC 1.1.2.3
   L-lactate + Ubiquinone-8 -> Pyruvate + Ubiquinol-8  (cytosol)
   Genes: lldD [G370_RS0108525]
   MetaNetX MNXR55668

16. L-Lactate dehydrogenase (menaquinone) (L_LACD3), EC 1.1.2.3
   L-lactate + Menaquinone 8 -> Menaquinol 8 + Pyruvate  (cytosol)
   Genes: lldD [G370_RS0108525]
   MetaNetX MNXR69304

17. Malic Enzyme (NADP) (ME2), EC 1.1.1.40
   L-malate + NADP+ -> CO2 + NADPH + Pyruvate  (cytosol)
   Genes: G370_RS0119335
   Rhea 18256; KEGG R00216; MetaNetX MNXR101443

18. Methylglyoxal Synthase (MGSA), EC 4.2.3.3
   Dihydroxyacetone phosphate -> methylglyoxal + phosphate  (cytosol)
   Genes: G370_RS0118820 or G370_RS0118820 [WP_019661978.1]
   Rhea 17940; KEGG R01016; MetaNetX MNXR101551

19. Lactoylglutathione Lyase (LGTHL), EC 4.4.1.5
   Reduced glutathione + methylglyoxal -> (R)-S-lactoylglutathionate(1-)  (cytosol)
   Genes: G370_RS0111985 [WP_026347107.1] or gloA [WP_019660718.1] or gloA [G370_RS0111425]
   Rhea 19072; KEGG R02530; MetaNetX MNXR100355

20. Hydroxyacylglutathione Hydrolase (GLYOX), EC 3.1.2.6
   H2O + (R)-S-lactoylglutathionate(1-) -> Reduced glutathione + H+ + D-lactate  (cytosol)
   Genes: G370_RS0117405 or gloB [G370_RS0104360] or gloB [WP_019659523.1]
   Rhea 25248; KEGG R01736; MetaNetX MNXR100353

21. D-Lactate dehydrogenase irreversible (D_LACD), EC 1.1.2.4, 1.1.2.5
   2 Ferricytochrome c + D-lactate -> 2 Ferrocytochrome C + 2 H+ + Pyruvate  (cytosol)
   Genes: G370_RS0113375 or G370_RS0103030 or dld [WP_026347049.1] or dld [G370_RS0108520]
   MetaNetX MNXR68632

22. D-lactate dehydrogenase (LDH_D2), EC 1.1.2.4
   D-lactate + Ubiquinone-8 -> Pyruvate + Ubiquinol-8  (cytosol)
   Genes: dld [WP_026347049.1] or dld [G370_RS0108520] or G370_RS0113375 or G370_RS0103030
   MetaNetX MNXR69308

23. phosphoenolpyruvate carboxylase (PPC), EC 4.1.1.31
   CO2 + H2O + Phosphoenolpyruvate -> H+ + Oxaloacetate + phosphate  (cytosol)
   Genes: ppc [G370_RS0113555] or ppc [WP_019661089.1]

Genes: amaB, G370_RS0117515, G370_RS0102205, accD, G370_RS0115785, G370_RS0119220, G370_RS0118160, G370_RS0105905, rpe, G370_RS0109615, lpdA, sucB, acuI, adhP, G370_RS0119540, G370_RS0100590, G370_RS0113610, G370_RS0106950, G370_RS0113375, G370_RS0103030, dld, G370_RS0117405, gloB, G370_RS0111985, gloA, lldD, G370_RS0119335, G370_RS0118820, G370_RS0108185, ppc